Disease: Atrophy
Species: Mus musculus
Database: Rat Genome Database disease ontology annotations
Description: Decrease in the size of a cell, tissue, organ, or multiple organs, associated with a variety of pathological conditions such as abnormal cellular changes, ischemia, malnutrition, or hormonal changes.
Identifier: DOID:9004462
Synonyms: Atrophies
Parent terms: is a Anatomical Pathological Conditions
Child terms with annotated genes: early onset progressive encephalopathy with brain atrophy and thin corpus callosum (1); childhood-onset neurodegeneration with brain atrophy (1); infantile cerebral and cerebellar atrophy with postnatal progressive microcephaly (1); optic atrophy (304); muscular atrophy (140); NEURODEVELOPMENTAL DISORDER WITH CEREBRAL ATROPHY AND VARIABLE FACIAL DYSMORPHISM (1); Progressive Microcephaly with Seizures and Cerebral and Cerebellar Atrophy (1); hippocampal atrophy (2); NEURODEVELOPMENTAL DISORDER WITH SEVERE MOTOR IMPAIRMENT, ABSENT LANGUAGE, CEREBRAL HYPOMYELINATION, AND BRAIN ATROPHY (1); NEURODEVELOPMENTAL DISORDER WITH MICROCEPHALY, SEIZURES, AND BRAIN ATROPHY (1); NEURODEVELOPMENTAL DISORDER WITH EPILEPSY AND BRAIN ATROPHY (1); NEURODEVELOPMENTAL DISORDER WITH SEIZURES AND BRAIN ATROPHY (1)
Further genes annotated only to more specific terms: 436
Evidence codes: ISO sequence orthology

Genes annotated directly (14):
- Ahr (aryl-hydrocarbon receptor): ISO from CTD PMID:20961953
- Asah1 (N-acylsphingosine amidohydrolase 1): ISO from ClinVar PMID:25741868
- Cln6 (ceroid-lipofuscinosis, neuronal 6): ISO from CTD PMID:23789114
- Clu (clusterin): ISO from CTD PMID:21536718
- Cyp1a2 (cytochrome P450, family 1, subfamily a, polypeptide 2): ISO from CTD PMID:20961953
- Eno2 (enolase 2, gamma neuronal): severity, ISO PMID:20105309
- Fermt1 (fermitin family member 1): ISO PMID:12668616
- Il1rn (interleukin 1 receptor antagonist): ISO from CTD PMID:7637259
- Mapk3 (mitogen-activated protein kinase 3): ISO from CTD PMID:16391472
- Rps6kb1 (ribosomal protein S6 kinase B1): ISO from CTD PMID:16391472
- Slc1a1 (solute carrier family 1 (neuronal/epithelial high affinity glutamate transporter, system Xag), member 1): ISO from CTD PMID:22575539
- Smn1 (survival motor neuron 1): ISO from ClinVar PMID:12515823
- Stat3 (signal transducer and activator of transcription 3): ISO from CTD PMID:16391472
- Trim63 (tripartite motif-containing 63): ISO from CTD PMID:19168726
